Tyrosine metabolism - Penaeus monodon (black tiger shrimp)
KEGG pathway pmoo00350
Organism: Penaeus monodon (black tiger shrimp) (Eukaryotes > Animals > other Arthropods > Crustaceans)
Derived from the reference map by orthology, which does not show that the pathway is active here.
Class: Metabolism > Amino acid metabolism

Tyrosine degradation, tyrosine => homogentisate (module M00044, complete in this genome):
1) L-Tyrosine <=> 3-(4-Hydroxyphenyl)pyruvate. L-Tyrosine + 2-Oxoglutarate <=> 3-(4-Hydroxyphenyl)pyruvate + L-Glutamate (R00734, EC 2.6.1.1, 2.6.1.5). Catalysed by tyrosine aminotransferase: 119582467; aspartate aminotransferase, cytoplasmic: Got1 (119593398); aspartate aminotransferase, mitochondrial: Got2 (119575290).
2) 3-(4-Hydroxyphenyl)pyruvate => Homogentisate. 3-(4-Hydroxyphenyl)pyruvate + Oxygen <=> Homogentisate + CO2 (R02521, EC 1.13.11.27). Catalysed by 4-hydroxyphenylpyruvate dioxygenase: 119594129.
3) Homogentisate => 4-Maleylacetoacetate. Homogentisate + Oxygen <=> 4-Maleylacetoacetate (R02519, EC 1.13.11.5). Catalysed by homogentisate 1,2-dioxygenase: hgo (119581115).
4) 4-Maleylacetoacetate <=> 4-Fumarylacetoacetate (R03181, EC 5.2.1.2). Catalysed by maleylacetoacetate isomerase: 119578078.
5) 4-Fumarylacetoacetate => Acetoacetate + Fumarate. Acetoacetate + Fumarate <=> 4-Fumarylacetoacetate + H2O (R01364, EC 3.7.1.2). Catalysed by fumarylacetoacetase: Faa (119591346).

Catecholamine biosynthesis, tyrosine => dopamine => noradrenaline => adrenaline (module M00042, partly present):
1) L-Tyrosine => 3,4-Dihydroxy-L-phenylalanine. L-Tyrosine + Oxygen <=> 3,4-Dihydroxy-L-phenylalanine + H2O (R00731, EC 1.14.18.1). Catalysed by tyrosinase: 119583423. Alternatively: Tetrahydrobiopterin + L-Tyrosine + Oxygen <=> 3,4-Dihydroxy-L-phenylalanine + Dihydrobiopterin + H2O (R01815, EC 1.14.16.2). Catalysed by tyrosine 3-monooxygenase: ple (119584343).
2) 3,4-Dihydroxy-L-phenylalanine => Dopamine. Reaction R02080. No gene is listed for this step.
3) Dopamine => L-Noradrenaline. Dopamine + 2 Ascorbate + Oxygen <=> L-Noradrenaline + 2 Monodehydroascorbate + H2O (R02535, EC 1.14.17.1). Catalysed by dopamine beta-monooxygenase: Tbh (119597333).
4) L-Noradrenaline => L-Adrenaline. Reaction R02533. No gene is listed for this step.

Further reactions:
  3,4-Dihydroxyphenylacetaldehyde => 3,4-Dihydroxyphenylacetate. 3,4-Dihydroxyphenylacetaldehyde + NAD+ + H2O <=> 3,4-Dihydroxyphenylacetate + NADH + H+ (R03300, EC 1.2.1.5). Catalysed by aldehyde dehydrogenase (NAD(P)+): 119580779, 119592684, 119593413.
  3,4-Dihydroxyphenylacetaldehyde => 3,4-Dihydroxyphenylacetate. 3,4-Dihydroxyphenylacetaldehyde + NADP+ + H2O <=> 3,4-Dihydroxyphenylacetate + NADPH + H+ (R03302, EC 1.2.1.5). Catalysed by aldehyde dehydrogenase (NAD(P)+): 119580779, 119592684, 119593413.
  5,6-Dihydroxyindole => Indole-5,6-quinone. 2 5,6-Dihydroxyindole + Oxygen <=> 2 Indole-5,6-quinone + 2 H2O (R04884, EC 1.14.18.1). Catalysed by tyrosinase: 119583423.
  4-Hydroxyphenylacetaldehyde <=> 4-Hydroxyphenylacetate. 4-Hydroxyphenylacetaldehyde + NAD+ + H2O <=> 4-Hydroxyphenylacetate + NADH + H+ (R02695, EC 1.2.1.5). Catalysed by aldehyde dehydrogenase (NAD(P)+): 119580779, 119592684, 119593413.
  3-Fumarylpyruvate => Pyruvate + Fumarate. 3-Fumarylpyruvate + H2O <=> Fumarate + Pyruvate (R01085, EC 3.7.1.5). Catalysed by acylpyruvate hydrolase: 119595255.
  4-Hydroxyphenylacetaldehyde <=> 4-Hydroxyphenylacetate. 4-Hydroxyphenylacetaldehyde + NADP+ + H2O <=> 4-Hydroxyphenylacetate + NADPH + H+ (R02697, EC 1.2.1.5). Catalysed by aldehyde dehydrogenase (NAD(P)+): 119580779, 119592684, 119593413.
  L-Tyrosine => Dopaquinone. 3,4-Dihydroxy-L-phenylalanine + L-Tyrosine + Oxygen <=> Dopaquinone + 3,4-Dihydroxy-L-phenylalanine + H2O (R02078, EC 1.14.18.1). Catalysed by tyrosinase: 119583423.
  3-(4-Hydroxyphenyl)pyruvate <=> 2-Hydroxy-3-(4-hydroxyphenyl)propenoate (R03342, EC 5.3.2.1). Catalysed by phenylpyruvate tautomerase: 119580684.
  3-Methoxy-4-hydroxyphenylacetaldehyde => Homovanillate. 3-Methoxy-4-hydroxyphenylacetaldehyde + NAD+ + H2O <=> Homovanillate + NADH + H+ (R04888, EC 1.2.1.5). Catalysed by aldehyde dehydrogenase (NAD(P)+): 119580779, 119592684, 119593413.
  3-Methoxy-4-hydroxyphenylacetaldehyde => Homovanillate. 3-Methoxy-4-hydroxyphenylacetaldehyde + NADP+ + H2O <=> Homovanillate + NADPH + H+ (R04889, EC 1.2.1.5). Catalysed by aldehyde dehydrogenase (NAD(P)+): 119580779, 119592684, 119593413.
  3,4-Dihydroxymandelaldehyde <=> 3,4-Dihydroxymandelate. 3,4-Dihydroxymandelaldehyde + NAD+ + H2O <=> 3,4-Dihydroxymandelate + NADH + H+ (R04882, EC 1.2.1.5). Catalysed by aldehyde dehydrogenase (NAD(P)+): 119580779, 119592684, 119593413.
  3,4-Dihydroxymandelaldehyde <=> 3,4-Dihydroxymandelate. 3,4-Dihydroxymandelaldehyde + NADP+ + H2O <=> 3,4-Dihydroxymandelate + NADPH + H+ (R04883, EC 1.2.1.5). Catalysed by aldehyde dehydrogenase (NAD(P)+): 119580779, 119592684, 119593413.
  3-Methoxy-4-hydroxyphenylglycolaldehyde => 3-Methoxy-4-hydroxymandelate. 3-Methoxy-4-hydroxyphenylglycolaldehyde + NAD+ + H2O <=> 3-Methoxy-4-hydroxymandelate + NADH + H+ (R04891, EC 1.2.1.5). Catalysed by aldehyde dehydrogenase (NAD(P)+): 119580779, 119592684, 119593413.
  3-Methoxy-4-hydroxyphenylglycolaldehyde => 3-Methoxy-4-hydroxymandelate. 3-Methoxy-4-hydroxyphenylglycolaldehyde + NADP+ + H2O <=> 3-Methoxy-4-hydroxymandelate + NADPH + H+ (R04892, EC 1.2.1.5). Catalysed by aldehyde dehydrogenase (NAD(P)+): 119580779, 119592684, 119593413.
  3,4-Dihydroxyphenylethyleneglycol <=> 3,4-Dihydroxymandelaldehyde. 3,4-Dihydroxyphenylethyleneglycol + NAD+ <=> 3,4-Dihydroxymandelaldehyde + NADH + H+ (R04880, EC 1.1.1.1). Catalysed by S-(hydroxymethyl)glutathione dehydrogenase / alcohol dehydrogenase: 119594514, 119594516.

Other genes on the map:
  119589276: LOW QUALITY PROTEIN: aromatic-L-amino-acid decarboxylase-like [K22329; EC 4.1.1.25]

Compounds on the reference map, across all species:
Pyruvate; Succinate; L-Tyrosine; Fumarate; Phenol; Acetoacetate; Succinate semialdehyde; 3,4-Dihydroxy-L-phenylalanine; Tyramine; Hydroquinone; Homogentisate; L-Noradrenaline; 2,5-Dihydroxybenzoate; 4-Hydroxyphenylacetate; L-Adrenaline; 4-Coumarate; Dopaquinone; 4-Maleylacetoacetate; 3,5-Diiodo-L-tyrosine; 4-Fumarylacetoacetate; 3,4-Dihydroxyphenylacetate; 3-(4-Hydroxyphenyl)pyruvate; Maleic acid; L-Dopachrome; Thyroxine; Rosmarinate; Maleylpyruvate; N-Methyltyramine; Triiodothyronine; 3-Fumarylpyruvate; 3-Iodo-L-tyrosine; 2-Oxohept-3-enedioate; 4-Chlorophenylacetate; Dopamine; 4-Hydroxyphenylacetaldehyde; (R)-3-(4-Hydroxyphenyl)lactate; 3,4-Dihydroxyphenylacetaldehyde; 3-(3,4-Dihydroxyphenyl)pyruvate; 5-Carboxy-2-oxohept-3-enedioate; 5,6-Dihydroxyindole-2-carboxylate; 5-Carboxymethyl-2-hydroxymuconate; 3-Amino-3-(4-hydroxyphenyl)propanoate; 2-Hydroxy-5-carboxymethylmuconate semialdehyde; 4-(L-Alanin-3-yl)-2-hydroxy-cis,cis-muconate 6-semialdehyde; 5-(L-Alanin-3-yl)-2-hydroxy-cis,cis-muconate 6-semialdehyde; 4-Hydroxyphenylacetyl-CoA; 2-Hydroxy-3-(4-hydroxyphenyl)propenoate; 3,4-Dihydroxyphenylethyleneglycol; 3,4-Dihydroxymandelaldehyde; 5,6-Dihydroxyindole; Indole-5,6-quinone; 3,4-Dihydroxymandelate; 3-Methoxy-4-hydroxyphenylacetaldehyde; Homovanillate; 3-Methoxy-4-hydroxyphenylglycolaldehyde; 3-Methoxy-4-hydroxymandelate; Gentisate aldehyde; 3-Methoxytyramine; L-Metanephrine; L-Normetanephrine; 3-Hydroxyphenylacetate; 3-Methoxy-4-hydroxyphenylethyleneglycol; 4-Hydroxyphenylacetylglutamic acid; p-Hydroxyphenylacetylglycine; 2-Hydroxyhepta-2,4-dienedioate; 2-Carboxy-2,3-dihydro-5,6-dihydroxyindole; 4-Hydroxyphenylethanol; Salidroside; Stizolobate; Stizolobinate; Hordenine; 2,4-Dihydroxyhept-2-enedioate; 3,4-Dihydroxyphenylpropanoate; Cysteinyldopa; Phaeomelanin; Eumelanin; 5,6-Indolequinone-2-carboxylic acid; (R)-3-(3,4-Dihydroxyphenyl)lactate

Modules complete in this genome:
  Tyrosine degradation, tyrosine => homogentisate (M00044)

Related pathways:
  Citrate cycle (TCA cycle); Phenylalanine metabolism; Phenylalanine, tyrosine and tryptophan biosynthesis; Pyruvate metabolism; Butanoate metabolism
